One subsystem of EMBL GEMs Brachybacterium massiliense mt5, a genome-scale metabolic model of Brachybacterium massiliense mt5: 3 reactions and 4 genes.
The model file names no subsystems; reactions are grouped by the subsystem or pathway that their identifiers have in BiGG, VMH, KEGG or MetaCyc, so a group may be only a fragment of its pathway.

1. Gamma-hydroxybutyrate dehydrogenase (NADPH), EC 1.1.1.-, 1.1.1.
   H+ + NADPH + Succinic semialdehyde <-> Gamma-hydroxybutyrate + NADP+  (cytosol)
   Genes: WP_087484739.1

2. Isobutyryl-CoA mutase, EC 5.4.99.13
   Butanoyl-CoA <-> Isobutyryl-CoA  (cytosol)

3. Inositol 2-dehydrogenase, EC 1.1.1.18
   Myo-Inositol + NAD+ -> H+ + NADH + 2-Inosose  (cytosol)
   Genes: WP_087483470.1 or WP_087485850.1 or WP_087486238.1

Subsystem: Central Metabolism